MapMan bin: Protein modification > tyrosine sulfation
Species: Musa acuminata
Database: MapMan bin assignment (PLAZA 5.0)
Identifier: 18.6
Parent bin: Protein modification
Child terms with annotated genes: Protein modification > tyrosine sulfation > tyrosyl protein sulfotransferase (2)

Protein modification > tyrosine sulfation > tyrosyl protein sulfotransferase (2):
Ma04_g09990, Ma07_g22500
